Phosphatidylglycerol biosynthesis in Pseudomonas alkylphenolica

Class: Phospholipid metabolism. Proteins placed by automatic annotation (unreviewed entries).

Sub-pathway: phosphatidylglycerol from CDP-diacylglycerol
Step 2 of 2: phosphatidylglycerophosphatase (EC 3.1.3.27). Genes: GPJ81_03520 (A0A6I6H3J3)
  a 1,2-diacyl-sn-glycero-3-phospho-(1'-sn-glycero-3'-phosphate) + H2O = a 1,2-diacyl-sn-glycero-3-phospho-(1'-sn-glycerol) + phosphate [RHEA:33751]
